Pathogenic Escherichia coli infection - Ovis aries (sheep)
KEGG pathway oas05130
Organism: Ovis aries (sheep) (Eukaryotes > Animals > Mammals > Artiodactyla)
Genes are placed on KEGG's reference pathway by orthology. The organism may not use every step.
Class: Human Diseases > Infectious disease: bacterial

Enteropathogenic E. coli (EPEC) and enterohemorrhagic E. coli (EHEC) are closely related pathogenic strains of Escherichia coli. The hallmark of EPEC/EHEC infections is induction of attaching and effacing (A/E) lesions that damage intestinal epithelial cells. The capacity to form A/E lesions is encoded mainly by the locus of enterocyte effacement (LEE) pathogenicity island. Tir, Map, EspF, EspG are known LEE-encoded effector proteins secreted via the type III secretion system, which is also LEE-encoded, into the host cell. EPEC and EHEC Tir's link the extracellular bacterium to the cell cytoskeleton. Map and EspF are involved in mitochondrion membrane permeabilization. EspG interacts with tubulins and stimulates microtubule destabilization. LEE-encoded adhesin or intimin (Eae) is exported via the general secretory pathway to the periplasm, where it is inserted into the outer membrane. In addition to Tir, two potential host cell-carried intimin receptors, beta1 integrin (ITGB1) and nucleolin (NCL), have so far been identified. The distinguishing feature of EHEC is the elaboration of Shiga-like toxin (Stx). Stx cleaves ribosomal RNA, thereby disrupting protein synthesis and killing the intoxicated epithelial or endothelial cells.

Interactions and regulation (reference wiring, genes placed by orthology)
* 101113211 [IGH] activates 101106730 [FCGR2A].
* 101106730 [FCGR2A] indirectly activates RAC1.
* RAC1 activates the complex of WASF1 group (WASF1, WASF2, WASF3, 101120599 [WASF2]) + ABI1 + NCKAP1L/NCKAP1 + CYFIP1/CYFIP2 + BRK1/101107565 [C3ORF10].
* SRC activates 101106730 [FCGR2A] by phosphorylation.
* CYTH2 group (CYTH2, CYTH4, CYTH3, CYTH1) activates ARF6.
* ARF6 activates ARF1/101120590 [ARF1_2]/101123118 [ARF1_2].
* ARF1/101120590 [ARF1_2]/101123118 [ARF1_2] activates the complex of WASF1 group + ABI1 + NCKAP1L/NCKAP1 + CYFIP1/CYFIP2 + BRK1/101107565 [C3ORF10].
* ARHGEF1 activates RHOA/101106246 [RHOA]/114116812 [RHOA] and CDC42/114108599 [CDC42].
* CDC42/114108599 [CDC42] indirectly activates ACTB/ACTG1.
* RHOA/101106246 [RHOA]/114116812 [RHOA] indirectly activates ACTB/ACTG1.
* WASF1 group activates ACTR2 group (ACTR2, ACTR3B, ACTR3, ARPC5L, ARPC5, ARPC4, ARPC3, ARPC1B, ARPC1A, ARPC2, 101105166 [ARPC1A_B]).
* ACTR2 group activates ACTB/ACTG1.
* MYO1A group (MYO1A, MYO1C, MYO1F, MYO1H, MYO1G, MYO1D, MYO1E, MYO1B, MYO5A, MYO5C, MYO5B, MYO6, MYO10, MYH9, MYH10, MYH11, MYH14) binds ACTB/ACTG1.
* RAC1 activates WASF2/101120599 [WASF2].
* WASF2/101120599 [WASF2] activates ACTR2 group.
* F2 activates LPAR1 group (LPAR1, LPAR2, LPAR4, LPAR5, F2R).
* LPAR1 group activates GNA12/GNA13.
* GNA12/GNA13 activates ARHGEF1/ARHGEF11/ARHGEF12.
* ARHGEF1/ARHGEF11/ARHGEF12 activates RHOA/101106246 [RHOA]/114116812 [RHOA].
* RHOA/101106246 [RHOA]/114116812 [RHOA] activates ROCK1/ROCK2.
* 1-Acyl-sn-glycerol 3-phosphate activates LPAR1 group.
* NHERF1 activates EZR.
* EZR indirectly activates RHOA/101106246 [RHOA]/114116812 [RHOA].
* TUBA4A group (TUBA4A, TUBAL3, TUBA8, 101108295 [TUBA], 101116286 [TUBA], 101118307 [TUBA], 101119975 [TUBA], 101120326 [TUBA], 105614728 [TUBA], 106990101 [TUBA], 114113987 [TUBA]) inhibits ARHGEF2.
* ARHGEF2 activates RHOA/101106246 [RHOA]/114116812 [RHOA].
* CDC42/114108599 [CDC42] activates WASL.
* WASL activates ACTR2 group.
* TUBB group (TUBB, TUBB6, TUBB4B, TUBB1, TUBB2B, TUBB4A, 101122734 [TUBB]) inhibits ARHGEF2.
* IL1B activates IL1R1.
* IL1R1 activates the complex of MYD88 + TIRAP.
* PTPN6/PTPN11/101107037 [PTPN11] inhibits TRAF6.
* TRAF6 activates the complex of TAB1/TAB2/TAB3 + MAP3K7/114118284 [MAP3K7].
* The complex of TAB1/TAB2/TAB3 + MAP3K7/114118284 [MAP3K7] activates the complex of IKBKB + CHUK + IKBKG by phosphorylation.
* The complex of TAB1/TAB2/TAB3 + MAP3K7/114118284 [MAP3K7] indirectly activates MAPK1/MAPK3, MAPK8/MAPK10/MAPK9 and MAPK13 group (MAPK13, MAPK14, MAPK12, MAPK11).
* The complex of IKBKB + CHUK + IKBKG phosphorylates NFKBIA/NFKBIB.
* NFKBIA/NFKBIB dissociates from the complex of RELA + NFKB1.
* The complex of RELA + NFKB1 induces expression of TNF, IL1B, IL6 and CXCL8.
* MAPK8/MAPK10/MAPK9 activates FOS/JUN by phosphorylation.
* FOS/JUN induces expression of TNF, IL1B, IL6 and CXCL8.
* MAPK1/MAPK3 activates FOS/JUN by phosphorylation.
* MAPK13 group activates FOS/JUN by phosphorylation.
* NCK1/NCK2 activates WIPF2/WIPF1/WIPF3.
* WIPF2/WIPF1/WIPF3 activates WASL.
* Lipopolysaccharide activates TLR4.
* TLR4 activates the complex of MYD88 + TIRAP.
* TLR5 activates MYD88.
* MYD88 activates IRAK1/IRAK4.
* IRAK1/IRAK4 activates TRAF6.
* RPS3 activates RELA.
* TNF activates TNFRSF1A.
* TNFRSF1A activates TRADD and the complex of FADD + TRADD.
* TRADD activates TRAF2.
* TRAF2 activates RIPK1.
* RIPK1 activates the complex of TAB1/TAB2/TAB3 + MAP3K7/114118284 [MAP3K7].
* The complex of FADD + TRADD activates CASP8.
* CASP8 activates CASP3 and CASP7.
* GAPDH/114110581 [GAPDH] activates TRAF2.
* FASLG activates FAS.
* FAS activates FADD.
* FADD activates CASP8.
* TMBIM6 inhibits BAK1 and BAX.
* BAX indirectly activates 101104844 [CYC] group (101104844 [CYC], 101107359 [CYC], 101110611 [CYC], 101111101 [CYC], 101113375 [CYC], 101117527 [CYC], 101118037 [CYC], 101123328 [CYC], 105602596 [CYC], 105603035 [CYC], 106990092 [CYC], 106990363 [CYC], 114108777 [CYC], 114113248 [CYC], 114115222 [CYC], 114115598 [CYC], 114115604 [CYC], 114115652 [CYC], 114117847 [CYC]).
* 101104844 [CYC] group activates CASP9.
* CASP9 activates CASP3 and CASP7.
* BAK1 indirectly activates 101104844 [CYC] group.
* ABCF2 indirectly inhibits CASP9.
* NLRP3 activates the complex of 101105208 [PYCARD] + CASP1.
* Lipopolysaccharide activates 101117272 [CASP4].
* 101117272 [CASP4] activates CASP1.
* CASP1 activates IL18 and IL1B.

Genes
* 114110581: glyceraldehyde-3-phosphate dehydrogenase-like [K00134; EC 1.2.1.12]
* GAPDH (443005): glyceraldehyde-3-phosphate dehydrogenase [K00134; EC 1.2.1.12]
* F2 (100307041): prothrombin precursor [K01313; EC 3.4.21.5]
* CASP1 (101117013): caspase-1 isoform X1 [K01370; EC 3.4.22.36]
* BAX (443059): apoptosis regulator BAX isoform X1 [K02159]
* CASP3 (443031): caspase-3 isoform X1 [K02187; EC 3.4.22.56]
* FADD (101116783): FAS-associated death domain protein [K02373]
* NFKB1 (101108228): nuclear factor NF-kappa-B p105 subunit isoform X2 [K02580]
* NFKBIB (101113618): NF-kappa-B inhibitor beta [K02581]
* RIPK1 (101110186): receptor-interacting serine/threonine-protein kinase 1 isoform X1 [K02861; EC 2.7.11.1]
* RPS3 (101108684): small ribosomal subunit protein uS3 [K02985]
* TNF (443540): tumor necrosis factor [K03156]
* TNFRSF1A (100135698): tumor necrosis factor receptor superfamily member 1A precursor [K03158]
* TRADD (101111042): tumor necrosis factor receptor type 1-associated DEATH domain protein [K03171]
* TRAF2 (101105235): TNF receptor-associated factor 2 [K03173; EC 2.3.2.27]
* TRAF6 (101107132): TNF receptor-associated factor 6 isoform X2 [K03175; EC 2.3.2.27]
* F2R (101105757): proteinase-activated receptor 1 isoform X1 [K03914]
* LPAR4 (101118506): lysophosphatidic acid receptor 4 [K04275]
* LPAR1 (443346): lysophosphatidic acid receptor 1 [K04289]
* LPAR2 (101104572): LOW QUALITY PROTEIN: lysophosphatidic acid receptor 2 [K04291]
* GNA12 (101111070): guanine nucleotide-binding protein subunit alpha-12 isoform X1 [K04346]
* MAPK1 (101115485): mitogen-activated protein kinase 1 isoform X2 [K04371; EC 2.7.11.24]
* MAPK3 (101123008): mitogen-activated protein kinase 3 [K04371; EC 2.7.11.24]
* FOS (443218): protein c-Fos [K04379]
* IL1R1 (101103054): interleukin-1 receptor type 1 isoform X1 [K04386]
* FASLG (100135696): tumor necrosis factor ligand superfamily member 6 [K04389]
* FAS (100144426): tumor necrosis factor receptor superfamily member 6 precursor [K04390]
* RAC1 (100101233): ras-related C3 botulinum toxin substrate 1 [K04392]
* CDC42 (101102792): cell division control protein 42 homolog [K04393]
* 114108599: cell division control protein 42 homolog [K04393]
* 101117272: caspase-13 isoform X1 [K04394; EC 3.4.22.57, 3.4.22.64]
* CASP7 (101122741): caspase-7 isoform X2 [K04397; EC 3.4.22.60]
* CASP8 (101107334): caspase-8 isoform X1 [K04398; EC 3.4.22.61]
* CASP9 (101110953): caspase-9 isoform X2 [K04399; EC 3.4.22.62]
* TAB1 (101122943): TGF-beta-activated kinase 1 and MAP3K7-binding protein 1 [K04403]
* TAB2 (101122114): TGF-beta-activated kinase 1 and MAP3K7-binding protein 2 [K04404]
* PAK1 (101111756): serine/threonine-protein kinase PAK 1 [K04409; EC 2.7.11.1]
* PAK2 (101123517): serine/threonine-protein kinase PAK 2 [K04410; EC 2.7.11.1]
* MAP3K7 (101108056): mitogen-activated protein kinase kinase kinase 7 isoform X4 [K04427; EC 2.7.11.25]
* 114118284: mitogen-activated protein kinase kinase kinase 7-like [K04427; EC 2.7.11.25]
* MAPK8 (101116201): mitogen-activated protein kinase 8 isoform X1 [K04440; EC 2.7.11.24]
* MAPK10 (101120665): mitogen-activated protein kinase 10 isoform X2 [K04440; EC 2.7.11.24]
* MAPK9 (101120826): mitogen-activated protein kinase 9 isoform X1 [K04440; EC 2.7.11.24]
* MAPK13 (100194428): mitogen-activated protein kinase 13 [K04441; EC 2.7.11.24]
* MAPK14 (100217411): mitogen-activated protein kinase 14 [K04441; EC 2.7.11.24]
* MAPK12 (101115956): mitogen-activated protein kinase 12 isoform X1 [K04441; EC 2.7.11.24]
* MAPK11 (101116223): mitogen-activated protein kinase 11 isoform X2 [K04441; EC 2.7.11.24]
* JUN (443219): transcription factor Jun [K04448]
* CHUK (101111143): inhibitor of nuclear factor kappa-B kinase subunit alpha isoform X1 [K04467; EC 2.7.11.10]
* RHOA (100302078): transforming protein RhoA [K04513]
* 101106246: transforming protein RhoA [K04513]
* 114116812: transforming protein RhoA-like [K04513]
* ROCK1 (101102442): rho-associated protein kinase 1 isoform X1 [K04514; EC 2.7.11.39]
* IL1B (443539): interleukin-1 beta precursor [K04519]
* GNA13 (101117003): guanine nucleotide-binding protein subunit alpha-13 [K04639]
* TNFSF10 (101114153): tumor necrosis factor ligand superfamily member 10 isoform X1 [K04721]
* MYD88 (678682): myeloid differentiation primary response protein MyD88 [K04729]
* IRAK1 (101121405): interleukin-1 receptor-associated kinase 1 isoform X2 [K04730; EC 2.7.11.1]
* IRAK4 (100216438): interleukin-1 receptor-associated kinase 4 [K04733; EC 2.7.11.1]
* NFKBIA (780520): NF-kappa-B inhibitor alpha [K04734]
* RELA (101102191): transcription factor p65 [K04735]
* TIRAP (101118490): toll/interleukin-1 receptor domain-containing adapter protein isoform X2 [K05403]
* IL6 (443406): interleukin-6 precursor [K05405]
* IL18 (443206): interleukin-18 [K05482]
* BAIAP2 (101109895): brain-specific angiogenesis inhibitor 1-associated protein 2 isoform X1 [K05627]
* ACTB (443052): actin, cytoplasmic 1 [K05692]
* ACTG1 (443340): actin, cytoplasmic 2 [K05692]
* PTPN6 (101108643): tyrosine-protein phosphatase non-receptor type 6 isoform X1 [K05697; EC 3.1.3.48]
* TJP1 (443200): tight junction protein ZO-1 isoform X9 [K05701]
* FYN (101109363): tyrosine-protein kinase Fyn isoform X1 [K05703; EC 2.7.10.2]
* SRC (101103084): proto-oncogene tyrosine-protein kinase Src isoform X1 [K05704; EC 2.7.10.2]
* ITGB1 (443141): integrin beta-1 precursor [K05719]
* PAK3 (101110391): serine/threonine-protein kinase PAK 3 isoform X2 [K05733; EC 2.7.11.1]
* WASF2 (101107336): actin-binding protein WASF2 [K05748]
* 101120599: LOW QUALITY PROTEIN: actin-binding protein WASF2-like [K05748]
* CYFIP1 (100188913): LOW QUALITY PROTEIN: cytoplasmic FMR1-interacting protein 1 [K05749]
* CYFIP2 (101113147): cytoplasmic FMR1-interacting protein 2 [K05749]
* NCKAP1L (101119198): nck-associated protein 1-like isoform X1 [K05750]
* NCKAP1 (101122674): nck-associated protein 1 isoform X3 [K05750]
* 101107565: chromosome 3 open reading frame 10 [K05752]
* BRK1 (101122468): protein BRICK1 isoform X2 [K05752]
* WASF1 (101112488): actin-binding protein WASF1 isoform X1 [K05753]
* ARPC5L (100037671): actin-related protein 2/3 complex subunit 5-like protein [K05754]
* ARPC5 (101106701): actin-related protein 2/3 complex subunit 5 [K05754]
* ARPC4 (105601868): actin-related protein 2/3 complex subunit 4 isoform X2 [K05755]
* ARPC3 (101105028): actin-related protein 2/3 complex subunit 3 isoform X2 [K05756]
* 101105166: LOW QUALITY PROTEIN: actin-related protein 2/3 complex subunit 1A-like [K05757]
* ARPC1B (101113558): actin-related protein 2/3 complex subunit 1B isoform X2 [K05757]
* ARPC1A (101113818): actin-related protein 2/3 complex subunit 1A [K05757]
* ARPC2 (101110485): actin-related protein 2/3 complex subunit 2 [K05758]
* WASF3 (101114880): actin-binding protein WASF3 isoform X2 [K06083]
* CLDN7 (100462658): claudin-7 precursor [K06087]
* CLDN19 (101102362): claudin-19 [K06087]
* CLDN16 (101105382): claudin-16 isoform X1 [K06087]
* CLDN8 (101106811): claudin-8 [K06087]
* CLDN22 (101107665): claudin-22 [K06087]
* CLDN10 (101107876): claudin-10 [K06087]
* CLDN12 (101109008): claudin-12 [K06087]
* CLDN14 (101109068): claudin-14 isoform X1 [K06087]
* CLDN18 (101112106): claudin-18 isoform X2 [K06087]
* CLDN11 (101113649): claudin-11 [K06087]
* CLDN25 (101114210): putative claudin-25 [K06087]
* CLDN5 (101115864): claudin-5 [K06087]
* CLDN9 (101117039): claudin-9 [K06087]
* CLDN6 (101117294): claudin-6 [K06087]
* CLDN15 (101121229): claudin-15 isoform X1 [K06087]
* CLDN20 (106990125): claudin-20 [K06087]
* 106990148: putative claudin-24 [K06087]
* CLDN23 (114110977): claudin-23 [K06087]
* CLDN34 (121818242): claudin-34 [K06087]
* CLDN1 (780473): claudin-1 [K06087]
* CLDN17 (780474): claudin-17 [K06087]
* CLDN2 (780475): claudin-2 [K06087]
* CLDN3 (780476): claudin-3 [K06087]
* CLDN4 (780477): claudin-4 [K06087]
* OCLN (101118304): occludin [K06088]
* HCLS1 (101110196): hematopoietic lineage cell-specific protein [K06106]
* CTTN (101117549): src substrate cortactin isoform X1 [K06106]
* ABCF2 (101103804): ATP-binding cassette sub-family F member 2 [K06185]
* 101106730: low affinity immunoglobulin gamma Fc region receptor II-like isoform X3 [K06472]
* ABL1 (101122941): tyrosine-protein kinase ABL1 isoform X1 [K06619; EC 2.7.10.2]
* 101113211: immunoglobulin heavy chain [K06856]
* IKBKB (780484): inhibitor of nuclear factor kappa-B kinase subunit beta isoform X2 [K07209; EC 2.7.11.10]
* IKBKG (101107332): NF-kappa-B essential modulator isoform X3 [K07210]
* 101107037: tyrosine-protein phosphatase non-receptor type 11-like isoform X4 [K07293; EC 3.1.3.48]
* PTPN11 (101114308): tyrosine-protein phosphatase non-receptor type 11 isoform X3 [K07293; EC 3.1.3.48]
* NCK1 (100307045): cytoplasmic protein NCK1 [K07365]
* TUBA4A (100302357): tubulin alpha-4A chain [K07374]
* TUBAL3 (101107301): tubulin alpha chain-like 3 isoform X1 [K07374]
* 101108295: LOW QUALITY PROTEIN: tubulin alpha-3 chain [K07374]
* 101116286: tubulin alpha-1D chain [K07374]
* 101118307: tubulin alpha-3 chain isoform X1 [K07374]
* TUBA8 (101118605): tubulin alpha-8 chain [K07374]
* 101119975: tubulin alpha-1A chain isoform X1 [K07374]
* 101120326: tubulin alpha-1B chain [K07374]
* 105614728: tubulin alpha-1C chain isoform X1 [K07374]
* 106990101: tubulin alpha-1B chain isoform X1 [K07374]
* 114113987: tubulin alpha-1C chain-like isoform X1 [K07374]
* TUBB (100303606): tubulin beta chain [K07375]
* TUBB6 (101106224): tubulin beta-6 chain [K07375]
* TUBB4B (101109608): tubulin beta-4B chain [K07375]
* TUBB1 (101115144): tubulin beta-1 chain [K07375]
* TUBB2B (101122475): tubulin beta-2B chain [K07375]
* 101122734: tubulin beta-2A chain [K07375]
* TUBB4A (105609865): tubulin beta-4A chain [K07375]
* ARHGEF12 (101117190): rho guanine nucleotide exchange factor 12 isoform X2 [K07532]
* RAB1A (100302065): ras-related protein Rab-1A [K07874]
* ARF1 (100302302): ADP-ribosylation factor 1 [K07937]
* 101120590: ADP-ribosylation factor 2 [K07937]
* 101123118: ADP-ribosylation factor 1 [K07937]
* ARF6 (100302306): ADP-ribosylation factor 6 [K07941]
* EZR (101110420): ezrin [K08007]
* LPAR5 (101109610): lysophosphatidic acid receptor 5 [K08390]
* 101104844: cytochrome c-like [K08738]
* 101107359: cytochrome c [K08738]
* 101110611: cytochrome c-like [K08738]
* 101111101: cytochrome c-like [K08738]
* 101113375: cytochrome c-like [K08738]
* 101117527: cytochrome c [K08738]
* 101118037: cytochrome c-like [K08738]
* 101123328: cytochrome c-like [K08738]
* 105602596: cytochrome c-like [K08738]
* 105603035: cytochrome c-like [K08738]
* 106990092: cytochrome c [K08738]
* 106990363: cytochrome c-like [K08738]
* 114108777: cytochrome c [K08738]
* 114113248: cytochrome c-like [K08738]
* 114115222: cytochrome c [K08738]
* 114115598: cytochrome c-like [K08738]
* 114115604: cytochrome c-like [K08738]
* 114115652: cytochrome c-like [K08738]
* 114117847: cytochrome c-like [K08738]
* CXCL8 (443418): interleukin-8 precursor [K10030]
* TLR4 (554263): toll-like receptor 4 precursor [K10160]
* TLR5 (554256): toll-like receptor 5 [K10168]
* MYH9 (101106321): myosin-9 [K10352]
* MYH10 (101108844): myosin-10 isoform X1 [K10352]
* MYH11 (101114409): myosin-11 isoform X1 [K10352]
* MYH14 (101115985): myosin-14 isoform X1 [K10352]
* MYO1A (101102890): unconventional myosin-Ia [K10356]
* MYO1C (101102997): unconventional myosin-Ic isoform X1 [K10356]
* MYO1F (101104826): unconventional myosin-If [K10356]
* MYO1H (101114559): unconventional myosin-Ih [K10356]
* MYO1G (101114605): unconventional myosin-Ig [K10356]
* MYO1D (101115139): unconventional myosin-Id [K10356]
* MYO1E (101115463): unconventional myosin-Ie isoform X2 [K10356]
* MYO1B (101117822): unconventional myosin-Ib isoform X1 [K10356]
* MYO5A (101105758): unconventional myosin-Va isoform X1 [K10357]
* MYO5C (101106017): unconventional myosin-Vc isoform X1 [K10357]
* MYO5B (101112182): unconventional myosin-Vb isoform X1 [K10357]
* MYO6 (101110599): unconventional myosin-VI [K10358]
* NUCLEOLIN (101107846): nucleolin isoform X5 [K11294]
* 101114063: nucleolin-like [K11294]
* 114109527: nucleolin-like [K11294]
* ARHGEF1 (101104265): rho guanine nucleotide exchange factor 1 isoform X4 [K12330]
* ARHGEF11 (101110561): Rho guanine nucleotide exchange factor 11 [K12331]
* MYO10 (101102178): unconventional myosin-X isoform X2 [K12559]
* ARHGEF2 (101121729): rho guanine nucleotide exchange factor 2 isoform X5 [K12791]
* TAB3 (101119184): TGF-beta-activated kinase 1 and MAP3K7-binding protein 3 isoform X1 [K12793]
* 101105208: apoptosis-associated speck-like protein containing a CARD [K12799]
* NLRP3 (101107699): NACHT, LRR and PYD domains-containing protein 3 isoform X1 [K12800]
* NAIP (101110450): baculoviral IAP repeat-containing protein 1 [K12807]
* NHERF1 (780527): Na(+)\/H(+) exchange regulatory cofactor NHE-RF1 [K13365]
* SEC24D (101110591): protein transport protein SEC24 [K14007]
* SEC24A (101118786): protein transport protein SEC24 [K14007]
* SEC24C (101119874): protein transport protein SEC24 [K14007]
* SEC24B (101120579): protein transport protein SEC24 [K14007]
* BAK1 (443062): bcl-2 homologous antagonist/killer [K14021]
* ACTR2 (101112965): actin-related protein 2 [K17260]
* ROCK2 (101103800): rho-associated protein kinase 2 [K17388; EC 2.7.11.39]
* CYTH2 (100216436): cytohesin-2 [K18441]
* CYTH4 (101103309): cytohesin-4 isoform X1 [K18441]
* CYTH3 (101105381): cytohesin-3 isoform X2 [K18441]
* CYTH1 (101112995): cytohesin-1 isoform X6 [K18441]
* ACTR3B (101105653): actin-related protein 3B isoform X1 [K18584]
* ACTR3 (101108990): actin-related protein 3 [K18584]
* WIPF2 (101107294): WAS/WASL-interacting protein family member 2 [K19475]
* WIPF1 (101110390): WAS/WASL-interacting protein family member 1 [K19475]
* WIPF3 (101111451): WAS/WASL-interacting protein family member 3 [K19475]
* NCK2 (101114255): cytoplasmic protein NCK2 [K19862]
* BAIAP2L1 (101114328): BAI1-associated protein 2-like protein 1 [K20127]
* TMED10 (101109882): p24 family protein delta-1 [K20352]
* TMBIM6 (101122511): Bax inhibitor 1 [K21889]
* WASL (101106932): actin nucleation-promoting factor WASL isoform X1 [K23612]
* ABI1 (101119744): abl interactor 1 [K23649]
